Hydrogen sulfide biosynthesis in Neosynechococcus sphagnicola sy1

Class: Sulfur metabolism. Proteins placed by automatic annotation (unreviewed entries).

Sub-pathway: sulfite from sulfate
Step 3 of 3: phosphoadenylyl-sulfate reductase (thioredoxin) (EC 1.8.4.8). Genes: cysH (DO97_14765, A0A098TM22), cysH (DO97_05705, A0A098TNJ5)
  [thioredoxin]-disulfide + sulfite + adenosine 3',5'-bisphosphate + 2 H(+) = [thioredoxin]-dithiol + 3'-phosphoadenylyl sulfate [RHEA:11724]
